Phosphatidylglycerol biosynthesis in Rubrimonas cliftonensis

Class: Phospholipid metabolism. Proteins placed by automatic annotation (unreviewed entries).

Sub-pathway: phosphatidylglycerol from CDP-diacylglycerol
Step 2 of 2: phosphatidylglycerophosphatase (EC 3.1.3.27). Genes: SAMN05444370_101239 (A0A1H3VP70)
  a 1,2-diacyl-sn-glycero-3-phospho-(1'-sn-glycero-3'-phosphate) + H2O = a 1,2-diacyl-sn-glycero-3-phospho-(1'-sn-glycerol) + phosphate [RHEA:33751]
